A KEGG organism pathway
Organism: Mycobacterium branderi (Prokaryotes > Bacteria > Actinomycetota > Mycobacterium)
The steps and any description are KEGG's general ones. This genome's genes are matched to them by orthology.

Reactions:
  L-Tyrosine <=> 3-(4-Hydroxyphenyl)pyruvate. L-Tyrosine + 2-Oxoglutarate <=> 3-(4-Hydroxyphenyl)pyruvate + L-Glutamate (R00734, EC 2.6.1.9). Catalysed by histidinol-phosphate aminotransferase: hisC (MBRA_41450), MBRA_05850, pat (MBRA_17420), MBRA_35780.
  Prephenate => 3-(4-Hydroxyphenyl)pyruvate. Prephenate + NAD+ <=> 3-(4-Hydroxyphenyl)pyruvate + CO2 + NADH + H+ (R01728, EC 1.3.1.12). Catalysed by prephenate dehydrogenase: tyrA (MBRA_17750).

The pathway described above: Novobiocin biosynthesis - Mycobacterium branderi
KEGG pathway mbrd00401
Class: Metabolism > Biosynthesis of other secondary metabolites
